Pathway: Streptomycin biosynthesis - Spiribacter sp. 2438
KEGG pathway spiz00521
Organism: Spiribacter sp. 2438 (Prokaryotes > Bacteria > other Gammaproteobacteria > Spiribacter)
Projected from a reference pathway through KEGG orthologs, so not all of it need apply to this organism.
Class: Metabolism > Biosynthesis of other secondary metabolites

[Reactions]
- D-Glucose 1-phosphate <=> D-Glucose 6-phosphate (R08639, EC 5.4.2.2). Catalysed by phosphomannomutase / phosphoglucomutase: GJ672_01080.
- 1D-myo-Inositol 3-phosphate => myo-Inositol. 1D-myo-Inositol 3-phosphate + H2O <=> myo-Inositol + Orthophosphate (R01187, EC 3.1.3.25). Catalysed by myo-inositol-1(or 4)-monophosphatase: GJ672_02925.
- D-Glucose => D-Glucose 6-phosphate. ATP + D-Glucose <=> ADP + D-Glucose 6-phosphate (R00299, EC 2.7.1.2). Catalysed by glucokinase: glk (GJ672_03895).
